# Viral life cycle - HIV-1 - Artibeus jamaicensis (Jamaican fruit-eating bat)
KEGG pathway ajm03250
Organism: Artibeus jamaicensis (Jamaican fruit-eating bat) (Eukaryotes > Animals > Mammals > Chiroptera)
Genes are placed on KEGG's reference pathway by orthology. The organism may not use every step.
Class: Genetic Information Processing > Information processing in viruses

Interactions and regulation (reference wiring, genes placed by orthology)
HGS binds TSG101.
PPIA group (PPIA, 119039978 [PPIA], 119046943 [PPIA], 119050176 [PPIA], 119050178 [PPIA], 119057839 [PPIA]) binds TNPO3.
TNPO3 binds CPSF6/CPSF7.
CPSF6/CPSF7 binds TNPO3.
TNPO3 binds PPIA group.
RAN/119060643 [RAN] binds XPO1.
AFF4 binds CDK9, CCNT1/CCNT2, ELL/ELL2/ELL3 and MLLT3/MLLT1.
CDK9 phosphorylates NELFA/NELFB/NELFCD and SUPT4H1/SUPT5H.

Genes
FURIN (119052126): furin [K01349; EC 3.4.21.75]
CDK9 (119057604): cyclin-dependent kinase 9 [K02211; EC 2.7.11.22, 2.7.11.23]
119039978: peptidyl-prolyl cis-trans isomerase A-like [K03767; EC 5.2.1.8]
119046943: peptidyl-prolyl cis-trans isomerase A-like [K03767; EC 5.2.1.8]
119050176: peptidyl-prolyl cis-trans isomerase A-like [K03767; EC 5.2.1.8]
119050178: peptidyl-prolyl cis-trans isomerase A-like [K03767; EC 5.2.1.8]
PPIA (119052887): peptidyl-prolyl cis-trans isomerase A isoform X1 [K03767; EC 5.2.1.8]
119057839: peptidyl-prolyl cis-trans isomerase A-like [K03767; EC 5.2.1.8]
119037678: C-C chemokine receptor type 5-like [K04180]
CXCR4 (119049942): C-X-C chemokine receptor type 4 [K04189]
CREBBP (119056235): CREB-binding protein isoform X3 [K04498; EC 2.3.1.48]
EP300 (119060587): histone acetyltransferase p300 isoform X1 [K04498; EC 2.3.1.48]
KAT2A (119037546): histone acetyltransferase KAT2A isoform X1 [K06062; EC 2.3.1.48]
KAT2B (119048326): histone acetyltransferase KAT2B isoform X1 [K06062; EC 2.3.1.48]
119049912: histone acetyltransferase GCN5 [K06062; EC 2.3.1.48]
CD4 (119060419): T-cell surface glycoprotein CD4 [K06454]
BST2 (119046804): bone marrow stromal cell antigen 2 [K06731]
119060643: GTP-binding nuclear protein Ran-2 [K07936]
RAN (119060801): GTP-binding nuclear protein Ran [K07936]
PIN1 (119035837): peptidyl-prolyl cis-trans isomerase NIMA-interacting 1 [K09578; EC 5.2.1.8]
MAP1S (119046814): microtubule-associated protein 1 [K10429]
MAP1B (119052075): microtubule-associated protein 1 [K10429]
MAP1A (119056509): microtubule-associated protein 1 [K10429]
SMARCB1 (119059150): SWI/SNF-related matrix-associated actin-dependent regulator of chromatin subfamily B member 1 isoform X1 [K11648]
119044132: E3 SUMO-protein ligase RanBP2 [K12172; EC 2.3.2.-]
HGS (119058492): hepatocyte growth factor-regulated tyrosine kinase substrate [K12182]
TSG101 (119053075): ESCRT-I complex subunit TSG101 [K12183]
CHMP4A (119037229): charged multivesicular body protein 4a [K12194]
119045042: vacuolar protein sorting-associated protein 32 homolog 2-like [K12194]
CHMP4B (119047756): charged multivesicular body protein 4b [K12194]
119062435: vacuolar-sorting protein SNF7 [K12194]
CHMP6 (119058657): charged multivesicular body protein 6 [K12195]
119043160: protein SUPPRESSOR OF K(+) TRANSPORT GROWTH DEFECT 1 [K12196]
VPS4B (119057574): vacuolar protein sorting-associated protein 4B [K12196]
VPS4A (119061876): vacuolar protein sorting-associated protein 4A isoform X1 [K12196]
PDCD6IP (119051420): programmed cell death 6-interacting protein [K12200]
XPO1 (119062647): exportin-1 [K14290]
NUP153 (119051262): nuclear pore complex protein Nup153 isoform X1 [K14296]
CPSF6 (119039404): cleavage and polyadenylation specificity factor subunit 6/7 [K14398]
CPSF7 (119043689): cleavage and polyadenylation specificity factor subunit 6/7 [K14398]
MX1 (119048820): interferon-induced GTP-binding protein Mx1 [K14754]
MX2 (119048821): interferon-induced GTP-binding protein Mx2 [K14754]
SUPT4H1 (119062673): transcription elongation factor SPT4 [K15171]
SUPT5H (119040377): transcription elongation factor SPT5 [K15172]
NELFA (119035531): negative elongation factor A [K15179]
NELFB (119036095): negative elongation factor B [K15180]
NELFCD (119055311): negative elongation factor C/D [K15181]
ELL (119046842): RNA polymerase II elongation factor ELL [K15183]
ELL2 (119055594): RNA polymerase II elongation factor ELL [K15183]
ELL3 (119056492): RNA polymerase II elongation factor ELL [K15183]
AFF4 (119037643): AF4/FMR2 family member 4 [K15185]
MLLT3 (119044986): protein AF-9 isoform X1 [K15187]
MLLT1 (119063730): protein ENL isoform X1 [K15187]
CCNT1 (119041514): cyclin T [K15188]
CCNT2 (119065259): cyclin T [K15188]
TNPO3 (119065653): transportin-3 isoform X1 [K15436]
BICD1 (119045104): protein bicaudal D [K18739]
BICD2 (119058127): protein bicaudal D [K18739]
119060284: C->U-editing enzyme APOBEC3 [K18750; EC 3.5.4.-]
SAMHD1 (119063236): deoxynucleoside triphosphate triphosphohydrolase SAMHD1 [K22544; EC 3.1.5.-]
PSIP1 (119039348): PC4 and SFRS1-interacting protein [K25057]
SERINC5 (119059578): serine incorporator 5 [K25655]
SERINC3 (119063283): serine incorporator 3 [K25661]
FEZ1 (119041030): fasciculation and elongation protein zeta-1 [K25663]
MDFIC (119052694): MyoD family inhibitor domain-containing protein [K27688]
